Organism: Trifolium pratense
Source: MapMan bin assignment (PLAZA 5.0)

Genes assigned to this bin (5):
TPR.G37916, TPR.G27501, TPR.G36329, TPR.G37294, TPR.G21819

MapMan bin: RNA biosynthesis > RNA polymerase II-dependent transcription > transcription termination > R-loop removal > R-loop reader protein (ALBA1/2)
Identifier: 15.3.6.2.1
Parent bin: RNA biosynthesis > RNA polymerase II-dependent transcription > transcription termination > R-loop removal
